Fructose and mannose metabolism - Ferruginibacter lapsinanis
KEGG pathway flp00051
Organism: Ferruginibacter lapsinanis (Prokaryotes > Bacteria > Bacteroidota > Ferruginibacter)
Genes are placed on KEGG's reference pathway by orthology. The organism may not use every step.
Only part of this genome's gene assignments is listed here.
Class: Metabolism > Carbohydrate metabolism

[GDP-D-Rha biosynthesis, GDP-Man => GDP-D-Rha (module M01018, complete in this genome)]
1) GDP-mannose => GDP-4-dehydro-6-deoxy-D-mannose. GDP-mannose <=> GDP-4-dehydro-6-deoxy-D-mannose + H2O (R00888, EC 4.2.1.47). Catalysed by GDPmannose 4,6-dehydratase: gmd (LK994_10460).
2) GDP-4-dehydro-6-deoxy-D-mannose <=> GDP-6-deoxy-D-mannose. GDP-6-deoxy-D-mannose + NAD+ <=> GDP-4-dehydro-6-deoxy-D-mannose + NADH + H+ (R03397, EC 1.1.1.281). Catalysed by GDP-4-dehydro-6-deoxy-D-mannose reductase: LK994_03645. Alternatively: GDP-6-deoxy-D-mannose + NADP+ <=> GDP-4-dehydro-6-deoxy-D-mannose + NADPH + H+ (R03399, EC 1.1.1.281). Catalysed by GDP-4-dehydro-6-deoxy-D-mannose reductase: LK994_03645.

[GDP-Man biosynthesis, Man => GDP-Man (module M01015, partly present)]
1) D-Mannose => D-Mannose 6-phosphate. Reaction R01326.
2) D-Mannose 6-phosphate <=> D-Mannose 1-phosphate (R01818, EC 5.4.2.8). Catalysed by phosphomannomutase: glmM (LK994_10020).
3) D-Mannose 1-phosphate => GDP-mannose. GTP + D-Mannose 1-phosphate <=> Diphosphate + GDP-mannose (R00885, EC 2.7.7.13). Catalysed by mannose-1-phosphate guanylyltransferase: LK994_04480.

[Further reactions]
  GDP-4-dehydro-6-deoxy-D-mannose => GDP-L-fucose. GDP-L-fucose + NADP+ <=> GDP-4-dehydro-6-deoxy-D-mannose + NADPH + H+ (R05692, EC 1.1.1.271). Catalysed by GDP-L-fucose synthase: LK994_12630.
  D-Fructose 6-phosphate => D-Fructose 1,6-bisphosphate. ATP + D-Fructose 6-phosphate <=> ADP + D-Fructose 1,6-bisphosphate (R00756, EC 2.7.1.11). Catalysed by 6-phosphofructokinase 1: pfkA (LK994_11045); 6-phosphofructokinase 2: LK994_04790.
  D-Fructose 1,6-bisphosphate => D-Fructose 6-phosphate. D-Fructose 1,6-bisphosphate + H2O <=> D-Fructose 6-phosphate + Orthophosphate (R00762, EC 3.1.3.11). Catalysed by fructose-1,6-bisphosphatase I: fbp (LK994_00015).
  D-Fructose 1,6-bisphosphate <=> D-Glyceraldehyde 3-phosphate. D-Fructose 1,6-bisphosphate <=> Glycerone phosphate + D-Glyceraldehyde 3-phosphate (R01068, EC 4.1.2.13). Catalysed by fructose-bisphosphate aldolase, class II: fbaA (LK994_08920).
  D-Glyceraldehyde 3-phosphate <=> Glycerone phosphate (R01015, EC 5.3.1.1). Catalysed by triosephosphate isomerase (TIM): tpiA (LK994_14175).
  D-Fructose 1-phosphate <=> Glycerone phosphate + D-Glyceraldehyde (R02568, EC 4.1.2.13). Catalysed by fructose-bisphosphate aldolase, class II: fbaA.
  alpha-D-Glucose <=> D-Fructose (R00878, EC 5.3.1.5). Catalysed by xylose isomerase: xylA (LK994_12155).
  D-Allose 6-phosphate <=> D-Allulose 6-phosphate (R09030, EC 5.3.1.6). Catalysed by ribose 5-phosphate isomerase B: rpiB (LK994_05630).
  D-Mannitol 1-phosphate <=> Mannitol. D-Mannitol 1-phosphate + H2O <=> Mannitol + Orthophosphate (R02167, EC 3.1.3.22). Catalysed by mannitol-1-/sugar-/sorbitol-6-/2-deoxyglucose-6-phosphatase: hxpB (LK994_07955).

[Modules complete in this genome]
  GDP-L-Fuc biosynthesis, GDP-Man => GDP-L-Fuc (M01016)
  GDP-D-Rha biosynthesis, GDP-Man => GDP-D-Rha (M01018)
